L-arginine biosynthesis in Massarina eburnea CBS 473.64

Class: Amino-acid biosynthesis. Proteins placed by automatic annotation (unreviewed entries).

Sub-pathway: L-arginine from L-ornithine and carbamoyl phosphate
Step 3 of 3: argininosuccinate lyase (EC 4.3.2.1). Genes: P280DRAFT_59795 (A0A6A6RUV1)
  2-(N(omega)-L-arginino)succinate = fumarate + L-arginine [RHEA:24020]

Sub-pathway: N(2)-acetyl-L-ornithine from L-glutamate
Step 1 of 4: amino-acid N-acetyltransferase (EC 2.3.1.1). Genes: P280DRAFT_433477 (A0A6A6RQW9)
  L-glutamate + acetyl-CoA = N-acetyl-L-glutamate + CoA + H(+) [RHEA:24292]
Step 1 of 4: amino-acid N-acetyltransferase (EC 2.3.1.1); glutamate N-acetyltransferase (EC 2.3.1.35). Genes: P280DRAFT_499829 (A0A6A6RUV0)
  L-glutamate + acetyl-CoA = N-acetyl-L-glutamate + CoA + H(+) [RHEA:24292]
  N(2)-acetyl-L-ornithine + L-glutamate = N-acetyl-L-glutamate + L-ornithine [RHEA:15349]
Step 2 of 4: acetylglutamate kinase (EC 2.7.2.8). Genes: P280DRAFT_523529 (A0A6A6RIZ3)
  N-acetyl-L-glutamate + ATP = N-acetyl-L-glutamyl 5-phosphate + ADP [RHEA:14629]

Not placed at a step:
Other members. Genes: P280DRAFT_76003 (A0A6A6RVA7), P280DRAFT_61207 (A0A6A6RXE5)
